pyrimidine deoxyribonucleosides salvage

Organism: Oryza rufipogon
Source: OrufipogonCyc enzyme list, placed on PMN pathways by enzyme name (computationally predicted pathway/genome database)

Identifier: PWY-7199
Pathway class: Pyrimidine Nucleotide Salvage
Part of: superpathway of pyrimidine deoxyribonucleoside salvage
Linked pathways: dTMP -> pyrimidine deoxyribonucleotide phosphorylation; dCMP -> pyrimidine deoxyribonucleotide phosphorylation
Evidence in the reference record: computational

Summary (from the reference record of this pathway):
General Background Deoxyribonucleotides are synthesised de novo at the diphosphate level through reduction of the 2’-hydroxyl group of the corresponding ribonucleotides (see pyrimidine deoxyribonucleotides de novo biosynthesis I). This reduction is mediated by the key enzyme ribonucleoside-diphosphate reductase. The de novo synthesis of ribonucleotides is very expensive, and organisms have adapted to salvage potential precursors from their environment. Since nucleotides can not be imported into the cell due to the negative charge of the phosphate groups, salvage is limited to free bases and nucleosides. Salvage is very important for many types of organisms and cells. It has been shown that in quiescent or terminally differentiated mammalian cells, resting in the G0 phase, ribonucleotide reductase is not produced due to a block during transcription and the cells rely on salvage for deoxyribonucleotides for DNA repair [PMID 3044582, 1696835]. Similarly, the salvage pathway is the sole provider of deoxyribonucleotides to be used in DNA repair or mitochondrial DNA replication in G1 cells. Studies with the plant Arabidopsis thaliana showed that uracil salvage is necessary for early development [PMID 19563437] and that uridine salvage plays a crucial role in photoassimilate allocation and partioning [PMID 21828290]. The deoxyribonucleosides enter through the cell membrane by facilitated diffusion via a low affinity, high capacity, non-concentrative nucleoside carrier protein with a wide specificity, possessed by almost all animal cells [PMID 3048401]. The next step in the salvage pathway is the phosphorylation of the nucleosides to monophosphates. Once phosphorylation occurs, the nucleotides are trapped intracellularly due to their negative charge. About This Pathway Deoxyribonucleoside kinases salvage deoxyribonucleosides by phosphorylating them at the 5' position. The key enzymes in the salvage of pyrimidine deoxyribonucleosides are thymidine kinase (EC 2.7.1.21) (which also phosphorylates deoxyuridine) and deoxycytidine kinase (EC 2.7.1.74). This salvage pathway is well characterized in bacteria [PMID 402352], mammals [PMID 7494863], and plants [PMID 22897443]. Mammalian cells contain both of these kinases. In humans deoxycytidine kinase is encoded by the DCK gene, while two isozymes, encoded by TK1 and TK2, catalyze thymidine kinase activity [PMID 6281270, 8380161]. Arabidopsis thaliana posseses two thymidine kinase genes (TK1a and TK1b), and a broad substrate range deoxynucleoside kinase encoded by a single DNK gene that can phosphorylate both 2'-deoxyuridine and 2'-deoxycytidine [PMID 22897443]. Most eubacteria also employ this salvage pathway. However, some organisms, including Escherichia coli and Salmonella enterica enterica serovar Typhi, lack the enzyme that phosphorylates deoxycytidine. The yeast Saccharomyces cerevisiae does not have any deoxyribonucleoside kinases, and thus does not possess this pathway. In addition to these two kinases, the pathway also shows how 2'-deoxycytidine can be salvaged for the synthesis of deoxythymidine nucleotides. This is enabled by deamination to 2'-deoxyuridine, followed by phosphorylation by thymidine kinase to form dUMP. The latter can be converted directly to dTMP by the action of thymidylate synthase (EC 2.1.1.45).

Reaction steps:
1. H+ + H2O + 2'-deoxycytidine => 2'-deoxyuridine + ammonium (EC 3.5.4.5; CYTIDEAM-RXN)
   enzyme: deoxycytidine deaminase, encoded by ORUFI06G22300, ORUFI06G22310, ORUFI01G31700
2. 2'-deoxyuridine + ATP => H+ + dUMP + ADP (EC 2.7.1.145, 2.7.1.21; DURIDKI-RXN)
   no enzyme is linked to this step in the database
3. a 5,10-methylenetetrahydrofolate + dUMP => dTMP + a 7,8-dihydrofolate (EC 2.1.1.45; THYMIDYLATESYN-RXN)
   enzyme: thymidylate synthase, encoded by ORUFI11G14530, ORUFI12G12040
4. thymidine + ATP => H+ + dTMP + ADP (EC 2.7.1.145, 2.7.1.21; THYKI-RXN)
   enzyme: thymidine kinase, encoded by ORUFI03G00800
5. 2'-deoxycytidine + a nucleoside triphosphate => dCMP + a nucleoside diphosphate + H+ (EC 2.7.1.74; DEOXYCYTIDINE-KINASE-RXN)
   enzyme: 2'-deoxycytidine kinase, encoded by ORUFI05G18690, ORUFI01G42300
   follows step 1

Genes (8): ORUFI06G22300, ORUFI06G22310, ORUFI01G31700, ORUFI11G14530, ORUFI12G12040, ORUFI03G00800, ORUFI05G18690, ORUFI01G42300
